Organism: Candidatus Electronema aureum. Proteins placed by automatic annotation (unreviewed entries).

Sub-pathway: CMP-3-deoxy-D-manno-octulosonate from 3-deoxy-D-manno-octulosonate and CTP
Step 1 of 1: 3-deoxy-manno-octulosonate cytidylyltransferase (EC 2.7.7.38). Genes: kdsB (CDV28_11438, A0A521G1Q8)
  3-deoxy-alpha-D-manno-oct-2-ulosonate + CTP = CMP-3-deoxy-beta-D-manno-octulosonate + diphosphate [RHEA:23448]

Pathway: CMP-3-deoxy-D-manno-octulosonate biosynthesis (nucleotide-sugar biosynthesis) in Candidatus Electronema aureum.
